S-adenosyl-L-methionine biosynthesis in Crocosphaera chwakensis CCY0110

Class: Amino-acid biosynthesis. Proteins placed by automatic annotation (unreviewed entries).

Sub-pathway: S-adenosyl-L-methionine from L-methionine
Step 1 of 1: methionine adenosyltransferase (EC 2.5.1.6). Genes: metK (CY0110_11162, A3IV15)
  L-methionine + ATP + H2O = S-adenosyl-L-methionine + phosphate + diphosphate [RHEA:21080]
